Pathway: Antigen processing and presentation - Bubalus bubalis (water buffalo)
KEGG pathway bbub04612
Organism: Bubalus bubalis (water buffalo) (Eukaryotes > Animals > Mammals > Artiodactyla)
The steps and any description are KEGG's general ones. This genome's genes are matched to them by orthology.
Class: Organismal Systems > Immune system

Interactions and regulation (reference wiring, genes placed by orthology):
- Key: -> activation, -| inhibition, => induced expression, =| repressed expression, --- binding, -+- dissociation, ..> indirect effect, -/- lost interaction, ... state change.
- IFNG -> PSME1 group (PSME1, PSME2, PSME3, 102401464 [PSME3])
- TNF -> PSME1 group
- TAPBP --- 102390435 [MHC1] group (102390435 [MHC1], 102392615 [MHC1], 102393680 [MHC1], 102394332 [MHC1], 102394968 [MHC1], 102398125 [MHC1], 102402481 [MHC1], 102406719 [MHC1], 102410916 [MHC1], 102412126 [MHC1], 102412769 [MHC1], 102413969 [MHC1]); TAP1/TAP2
- 102390435 [MHC1] group ... 102390435 [MHC1] group
- 102390435 [MHC1] group -> 102388997 [TRAV]; 102389452 [KLRD1] group (102389452 [KLRD1], 102411392 [KLRD1], 102411732 [KLRD1], 102406263 [KLRC1], 102406812 [KLRC1], 102414684 [KLRC1], 102415661 [KLRC1], 112584486 [KLRC1], 112584487 [KLRC1], 112584489 [KLRC1], 123333201 [KLRC1], 102400603 [KIR3DL], 123464549 [KIR3DL], 123465158 [KIR3DL], 123465160 [KIR3DL])
- CD8A/CD8B --- 102390435 [MHC1] group
- LGMN -> CD74
- CD74 ... CD74
- CTSB group (CTSB, CTSL, CTSS, 102394284 [CTSL]) -> CD74
- 102389065 [MHC2] group (102389065 [MHC2], 102389605 [MHC2], 102389936 [MHC2], 102390270 [MHC2], 102392808 [MHC2], 102393133 [MHC2], 102394631 [MHC2], 102407601 [MHC2], 102408905 [MHC2], 102409438 [MHC2], 102409778 [MHC2], 112578753 [MHC2]) -> CD74
- CD4 --- 102389065 [MHC2] group
- 102389065 [MHC2] group -> 102388997 [TRAV]
- CIITA -> RFX5/RFXANK/RFXAP; CREB1; NFYA/NFYB/NFYC
- 102389065 [MHC2] group ... 102389065 [MHC2] group

Genes:
- 102388997: T cell receptor alpha chain V region [K10784]
- 102389065: DLA class II histocompatibility antigen, DR-1 beta chain isoform X2 [K06752]
- 102389452: killer cell lectin-like receptor subfamily D member 1 [K06516]
- 102389605: SLA class II histocompatibility antigen, DQ haplotype D alpha chain [K06752]
- HSP90AB1 (102389823): heat shock protein HSP 90-beta [K04079]
- 102389936: rano class II histocompatibility antigen, A beta chain isoform X1 [K06752]
- 102390270: HLA class II histocompatibility antigen, DO beta chain isoform X1 [K06752]
- 102390435: BOLA class I histocompatibility antigen, alpha chain BL3-6 isoform X1 [K06751]
- TAP2 (102391047): antigen peptide transporter 2 [K05654; EC 7.4.2.14]
- TAP1 (102391940): antigen peptide transporter 1 isoform X1 [K05653; EC 7.4.2.14]
- TNF (102392112): tumor necrosis factor isoform X1 [K03156]
- 102392615: H-2 class I histocompatibility antigen, Q10 alpha chain isoform X1 [K06751]
- 102392808: HLA class II histocompatibility antigen, DM beta chain [K06752]
- 102393133: HLA class II histocompatibility antigen, DM alpha chain [K06752]
- RFX5 (102393259): DNA-binding protein RFX5 [K08061]
- 102393502: heat shock cognate 71 kDa protein [K03283]
- 102393680: BOLA class I histocompatibility antigen, alpha chain BL3-7 [K06751]
- RFXANK (102393919): DNA-binding protein RFXANK isoform X3 [K08062]
- 102394284: cathepsin L [K01365; EC 3.4.22.15]
- 102394332: BOLA class I histocompatibility antigen, alpha chain BL3-6 [K06751]
- 102394631: HLA class II histocompatibility antigen, DO alpha chain isoform X1 [K06752]
- 102394968: BOLA class I histocompatibility antigen, alpha chain BL3-7 isoform X1 [K06751]
- PSME2 (102396767): proteasome activator complex subunit 2 [K06697]
- PSME1 (102397070): proteasome activator complex subunit 1 [K06696]
- NFYA (102397784): nuclear transcription factor Y subunit alpha isoform X7 [K08064]
- 102398125: BOLA class I histocompatibility antigen, alpha chain BL3-7 isoform X2 [K06751]
- 102398705: calreticulin [K08057]
- 102399346: calreticulin [K08057]
- CTSL (102399721): procathepsin L [K01365; EC 3.4.22.15]
- TAPBP (102399943): TAP binding protein (tapasin) [K08058]
- 102400603: killer cell immunoglobulin-like receptor 3DL [K07980]
- CD74 (102400671): HLA class II histocompatibility antigen gamma chain isoform X1 [K06505]
- NFYB (102401072): nuclear transcription factor Y subunit beta [K08065]
- 102401464: proteasome activator complex subunit 3-like [K06698]
- CREB1 (102401906): cyclic AMP-responsive element-binding protein 1 isoform X1 [K05870]
- TAPBPL (102402080): tapasin-related protein isoform X1 [K28445]
- HSPA4 (102402194): heat shock 70 kDa protein 4 [K09489]
- 102402481: BOLA class I histocompatibility antigen, alpha chain BL3-7 isoform X1 [K06751]
- CIITA (102403157): MHC class II transactivator isoform X2 [K08060; EC 2.7.11.1]
- PSME3 (102404744): proteasome activator complex subunit 3 isoform X2 [K06698]
- 102406263: killer cell lectin-like receptor subfamily C1 [K06541]
- 102406400: LOW QUALITY PROTEIN: heat shock protein HSP 90-alpha-like [K04079]
- 102406719: LOW QUALITY PROTEIN: BOLA class I histocompatibility antigen, alpha chain BL3-7-like [K06751]
- 102406812: killer cell lectin-like receptor subfamily C1 [K06541]
- IFI30 (102407115): gamma-interferon-inducible lysosomal thiol reductase [K08059]
- 102407601: mamu class II histocompatibility antigen, DR alpha chain-like [K06752]
- CTSS (102408311): cathepsin S [K01368; EC 3.4.22.27]
- 102408332: heat shock 70 kDa protein 1-like [K03283]
- PDIA3 (102408568): protein disulfide-isomerase A3 [K08056; EC 5.3.4.1]
- 102408905: DLA class II histocompatibility antigen, DR-1 beta chain [K06752]
- 102409438: SLA class II histocompatibility antigen, DQ haplotype D alpha chain [K06752]
- 102409533: heat shock 70 kDa protein 1A [K03283]
- CD8B (102409598): T-cell surface glycoprotein CD8 beta chain [K06459]
- 102409778: boLa class II histocompatibility antigen, DQB*0101 beta chain isoform X2 [K06752]
- HSP90AA1 (102409833): heat shock protein HSP 90-alpha [K04079]
- CD8A (102409928): T-cell surface glycoprotein CD8 alpha chain [K06458]
- CTSB (102410738): cathepsin B isoform X1 [K01363; EC 3.4.22.1]
- 102410871: LOW QUALITY PROTEIN: heat shock protein HSP 90-beta-like [K04079]
- 102410916: BOLA class I histocompatibility antigen, alpha chain BL3-7 isoform X3 [K06751]
- HSPA8 (102411242): heat shock cognate 71 kDa protein [K03283]
- 102411392: killer cell lectin-like receptor subfamily D member 1 [K06516]
- HSPA2 (102411459): heat shock-related 70 kDa protein 2 [K26598]
- LGMN (102411702): legumain [K01369; EC 3.4.22.34]
- 102411732: killer cell lectin-like receptor subfamily D member 1 [K06516]
- HSPA6 (102411960): heat shock 70 kDa protein 6 [K03283]
- 102412126: BOLA class I histocompatibility antigen, alpha chain BL3-7-like [K06751]
- HSPA5 (102412431): endoplasmic reticulum chaperone BiP [K09490; EC 5.6.1.10]
- RFXAP (102412691): regulatory factor X-associated protein [K08063]
- 102412769: BOLA class I histocompatibility antigen, alpha chain BL3-7 isoform X3 [K06751]
- CALR (102413610): calreticulin [K08057]
- CD4 (102413723): T-cell surface glycoprotein CD4 isoform X1 [K06454]
- CANX (102413795): calnexin [K08054]
- 102413969: LOW QUALITY PROTEIN: BOLA class I histocompatibility antigen, alpha chain BL3-7 [K06751]
- 102414684: killer cell lectin-like receptor subfamily C1 [K06541]
- NFYC (102415309): nuclear transcription factor Y subunit gamma isoform X3 [K08066]
- 102415661: killer cell lectin-like receptor subfamily C1 [K06541]
- IFNG (102416494): interferon gamma precursor [K04687]
- 112578753: H-2 class II histocompatibility antigen, E-S beta chain [K06752]
- 112584486: killer cell lectin-like receptor subfamily C1 [K06541]
- 112584487: killer cell lectin-like receptor subfamily C1 [K06541]
- 112584489: killer cell lectin-like receptor subfamily C1 [K06541]
- 112587745: beta-2-microglobulin [K08055]
- 112587746: beta-2-microglobulin [K08055]
- 123333201: killer cell lectin-like receptor subfamily C1 [K06541]
- 123464549: killer cell immunoglobulin-like receptor 3DL [K07980]
- 123465158: killer cell immunoglobulin-like receptor 3DL [K07980]
- 123465160: killer cell immunoglobulin-like receptor 3DL [K07980]

Related pathways:
- Proteasome; Natural killer cell mediated cytotoxicity; T cell receptor signaling pathway
